Organism: Hydrogenovibrio crunogenus SP-41, genome GCF_004786015.1 (Gammaproteobacteria); 8 of 16 orthologous groups of one pathway present.

- RpoA, DNA-directed RNA polymerase, alpha subunit/40 kD subunit (COG0202): GHNINEIG_RS01640 (WP_135795026.1, 329 aa)
- RpoB, DNA-directed RNA polymerase, beta subunit/140 kD subunit (COG0085): GHNINEIG_RS01485 (WP_135796802.1, 1352 aa)
- RpoC, DNA-directed RNA polymerase, beta' subunit/160 kD subunit (COG0086): GHNINEIG_RS01490 (WP_135795014.1, 1408 aa)
- RpoD, DNA-directed RNA polymerase, sigma subunit (sigma70/sigma32) (COG0568): GHNINEIG_RS09545 (WP_135796438.1, 594 aa), GHNINEIG_RS11315 (WP_135796733.1, 283 aa)
- RpoE, DNA-directed RNA polymerase specialized sigma subunit, sigma24 family (COG1595): GHNINEIG_RS09270 (WP_135796393.1, 174 aa), GHNINEIG_RS11425 (WP_135796751.1, 192 aa)
- RpoN, DNA-directed RNA polymerase specialized sigma subunit, sigma54 homolog (COG1508): GHNINEIG_RS06365 (WP_135795868.1, 498 aa)
- RpoZ, DNA-directed RNA polymerase, subunit K/omega (COG1758): GHNINEIG_RS11360 (WP_011371552.1, 74 aa)
- FliA, DNA-directed RNA polymerase specialized sigma subunit (COG1191): GHNINEIG_RS03690 (WP_135795392.1, 241 aa)
Not found in this genome: RpoE (COG3343), RpoEps (COG5503), RpoF (COG1460), RPB5 (COG2012), RPB7 (COG1095), RPB9 (COG1594), RPB11 (COG1761), RPC10 (COG1996)

Pathway or system: RNA polymerase.
